AGORA2 Eubacterium saphenum ATCC 49989: Cell wall biosynthesis
Organism: Eubacterium saphenum ATCC 49989
55 reactions and 20 genes.

1. R07384 (CDPEAS)
   CMP + 2 H+ + Plasmenylethanolamine <-> 1-Alkenyl-2-acylglycerol + CDP-ethanolamine(1-)  (cytosol)
   Genes: g.2572.peg.114

2. CDP-glycerol polyglycerophosphate glycerophosphotransferase (CDPGLYCGPT)
   N-Acetyl-beta-D-mannosaminyl-1,4-N-acetyl-D- glucosaminyldiphosphoundecaprenol + 45 CDPglycerol <-> 45 CMP + 45 H+ + Prenol-45n teichoic acid  (cytosol)
   Genes: g.2572.peg.626 and g.2572.peg.591

3. D-alanine-polyphosphoribitol ligase (ALAPGPL)
   45 D-alanine + 45 ATP + Prenol-45n teichoic acid -> 45 AMP + 45 H2O + 45 Diphosphate + Prenol-45n teichoic acid-alanine substituted  (cytosol)
   Genes: g.2572.peg.41 and unknown gene and g.2572.peg.850 and g.2572.peg.157

4. Teichoic acid D-alanine substituted export (TECAAE)
   Peptidoglycan polymer (n-1 subunits) + Prenol-45n teichoic acid-alanine substituted <-> glycerol teichoic acid (n=45), linked, D-ala substituted + Undecaprenyl phosphate  (cytosol)
   Genes: g.2572.peg.386 and unknown gene

5. UDP-N-acetylglucosamine:undecaprenylphosphate N-acetylglucosamine -1-phosphate transferase (ACGAMT), EC 2.7.8.33
   UDP-N-acetyl-alpha-D-glucosamine(2-) + Undecaprenyl phosphate -> UMP + Undecaprenyl diphospho N-acetyl-glucosamine  (cytosol)
   Genes: g.2572.peg.683

6. Minor teichoic acid synthesis (n=30) (TECA4S)
   H2O + 30 UDP-N-acetyl-D-galactosamine(2-) + 30 UDPglucose <-> minor teichoic acid (acetylgalactosamine glucose phosphate, n=30) + 30 UDP + 30 UMP  (cytosol)

7. teichuronic acid n=45 unlinked GalNAc-GlcA repeated (TEICH45)
   45 UDP-N-acetyl-D-galactosamine(2-) + 45 UDP-D-glucuronate <-> 45 H+ + teichuronic acid (GlcA + GalNac, 45 repeating unit) + 45 UDP + 45 UMP  (cytosol)

8. phospho-N-acetylmuramoyl-pentapeptide-transferase (gamma-glutamate) (PAPPT2), EC 2.7.8.13
   UDP-N-acetylmuramoyl-L-alanyl-gamma-D-glutamyl-L-lysyl-D-alanyl-D-alanine + Undecaprenyl phosphate -> Undecaprenyl-diphospho-N-acetylmuramoyl-L-alanyl-gamma-D-glutamyl-L-lysyl-D-alanyl-D-alanine + UMP  (cytosol)
   Genes: g.2572.peg.114

9. UDP-N-acetylglucosamine-N-acetylmuramyl-(pentapeptide)pyrophosphoryl-undecaprenol N-acetylglucosamine transferase (UAGPT2), EC 2.4.1.227
   Undecaprenyl-diphospho-N-acetylmuramoyl-L-alanyl-gamma-D-glutamyl-L-lysyl-D-alanyl-D-alanine + UDP-N-acetyl-alpha-D-glucosamine(2-) -> H+ + Undecaprenyl-diphospho-N-acetylmuramoyl-(N-acetylglucosamine)-L-alanyl-gamma-D-glutamyl-L-lysyl-D-alanyl-D-alanine + UDP  (cytosol)
   Genes: g.2572.peg.181

10. phospho-N-acetylmuramoyl-pentapeptide-transferase (meso-2,6-diaminopimelate) (PAPPT3), EC 2.7.8.13
   Undecaprenyl phosphate + UDP-N-acetylmuramoyl-L-alanyl-D-glutamyl-meso-2,6-diaminopimeloyl-D-alanyl-D-alanine -> Undecaprenyl-diphospho-N-acetylmuramoyl-L-alanyl-D-glutamyl-meso-2,6-diaminopimeloyl-D-alanyl-D-alanine + UMP  (cytosol)
   Genes: g.2572.peg.114

11. UDP-N-acetylglucosamine-N-acetylmuramyl-(pentapeptide)pyrophosphoryl-undecaprenol N-acetylglucosamine transferase (UAGPT3), EC 2.4.1.227
   UDP-N-acetyl-alpha-D-glucosamine(2-) + Undecaprenyl-diphospho-N-acetylmuramoyl-L-alanyl-D-glutamyl-meso-2,6-diaminopimeloyl-D-alanyl-D-alanine -> H+ + Undecaprenyl-diphospho-N-acetylmuramoyl-(N-acetylglucosamine)-L-ala-D-glu-meso-2,6-diaminopimeloyl-D-ala-D-ala + UDP  (cytosol)
   Genes: g.2572.peg.181

12. Peptidoglycan subunit synthesis (PEPGLY)
   Peptidoglycan polymer (n-1 subunits) + H+ + Undecaprenyl-diphospho-N-acetylmuramoyl-(N-acetylglucosamine)-L-ala-D-glu-meso-2,6-diaminopimeloyl-D-ala-D-ala -> Peptidoglycan polymer (n subunits) + CO2 + Undecaprenyl diphosphate  (cytosol)
   Genes: g.2572.peg.382

13. undecaprenyl-diphosphatase (UDCPDP), EC 3.6.1.27
   H2O + Undecaprenyl diphosphate -> H+ + phosphate + Undecaprenyl phosphate  (cytosol)
   Genes: g.2572.peg.273

14. Teichoic acid glucose substituted export (TECAGE)
   Peptidoglycan polymer (n-1 subunits) + Prenol-45n teichoic acid-glucose substituted <-> glycerol teichoic acid (n=45), linked, glucose substituted + Undecaprenyl phosphate  (cytosol)
   Genes: g.2572.peg.386 and unknown gene

15. Teichoic acid unsubstituted export (TECAUE)
   Peptidoglycan polymer (n-1 subunits) + Prenol-45n teichoic acid <-> glycerol teichoic acid (n=45), linked, unsubstituted + Undecaprenyl phosphate  (cytosol)
   Genes: g.2572.peg.386 and unknown gene

16. Polyglycerol-phosphate alpha-glucosyltransferase (PGPGT)
   Prenol-45n teichoic acid + 45 UDPglucose <-> 45 H+ + Prenol-45n teichoic acid-glucose substituted + 45 UDP  (cytosol)

17. glucosamine-1-phosphate N-acetyltransferase (G1PACT), EC 2.3.1.157
   Acetyl-CoA + D-Glucosamine 1-phosphate -> N-Acetyl-D-glucosamine 1-phosphate + CoA + H+  (cytosol)
   Genes: 592031.3.832_5_4.peg

18. Hexadecanoyl(palmitoyl)-glycerol-3-phosphate O-acyltransferase (HDG3PACT)
   Glycerol 3-phosphate + fa6coa,Iso-C16:0 CoA Isohexadecanoyl-CoA <-> 1-hexadecanoyl-sn-glycerol 3-phosphate + CoA  (cytosol)
   Genes: g.2572.peg.727 and g.2572.peg.304

19. isoheptadecanoyl-UDP-glucosyltransferase (monoglucosyl) (IHDUDPMG)
   1,2-Diisoheptadecanoyl-sn-glycerol + UDPglucose <-> H+ + Monoglucosyl-1,2 diisoheptadecanoylglycerol + UDP  (cytosol)

20. isoheptadecanoyl-UDP-glucosyltransferase (diglucosyl) (IHDUDPG)
   Monoglucosyl-1,2 diisoheptadecanoylglycerol + UDPglucose <-> Diglucosyl-1,2 diisoheptadecanoylglycerol + H+ + UDP  (cytosol)

21. isoheptadecanoyl-lipoteichoic acid synthesis (n=24), linked, unsubstituted (TECA1SI17), EC 2.7.8.12
   24 CDPglycerol + Diglucosyl-1,2 diisoheptadecanoylglycerol <-> 24 CMP + 24 H+ + Isoheptadecanoyllipoteichoic acid (n=24), linked, unsubstituted  (cytosol)
   Genes: g.2572.peg.591

22. Isoheptadecanoyl-lipoteichoic acid synthesis n=24 linked glucose substituted (TECA2SI17)
   Isoheptadecanoyllipoteichoic acid (n=24), linked, unsubstituted + 24 UDPglucose <-> 24 H+ + Isoheptadecanoyllipoteichoic acid (n=24), linked, glucose substituted + 24 UDP  (cytosol)

23. Isoheptadecanoyl-lipoteichoic acid synthesis n=24 unlinked D-alanine substituted (TECA3SI17)
   24 D-alanine + 24 ATP + Isoheptadecanoyllipoteichoic acid (n=24), linked, unsubstituted -> 24 AMP + 24 H2O + Isoheptadecanoyllipoteichoic acid (n=24), linked, D-alanine substituted + 24 Diphosphate  (cytosol)

24. isoheptadecanoyl-lipoteichoic acid synthesis (n=24), linked, N-acetylglucosamine substituted (TECA5SI17), EC 2.7.8.-
   Isoheptadecanoyllipoteichoic acid (n=24), linked, unsubstituted + 24 UDP-N-acetyl-alpha-D-glucosamine(2-) <-> 24 H+ + Isoheptadecanoyllipoteichoic acid (n=24), linked, N-acetyl-D-glucosamine + 24 UDP  (cytosol)
   Genes: g.2572.peg.683

25. phosphoglucosamine mutase (PGAMT), EC 5.4.2.10
   D-Glucosamine 1-phosphate <-> D-Glucosamine 6-phosphate  (cytosol)
   Genes: 592031.3.775_3.peg

26. Stearoyl-glycerol-3-phosphate O-acyltransferase (SGAT)
   Glycerol 3-phosphate + Stearoyl-CoA (n-C18:0CoA) -> 1-octadecanoyl-sn-glycerol 3-phosphate + CoA  (cytosol)
   Genes: g.2572.peg.727 and g.2572.peg.304

27. Stearoyl-UDP-glucosyltransferase monoglucosyl (SUDPMGT)
   1,2-Diacyl-sn-glycerol (dioctadecanoyl, n-C18:0) + UDPglucose -> H+ + Monoglucosyl-1,2 distearoylglycerol + UDP  (cytosol)

28. Stearoyl-UDP-glucosyltransferase diglucosyl (SUDPDGT)
   Monoglucosyl-1,2 distearoylglycerol + UDPglucose -> Diglucosyl-1,2 distearoylglycerol + H+ + UDP  (cytosol)

29. stearoyl-lipoteichoic acid synthesis (n=24), linked, unsubstituted (TECA1S180), EC 2.7.8.12
   24 CDPglycerol + Diglucosyl-1,2 distearoylglycerol <-> 24 CMP + 24 H+ + Stearoyllipoteichoic acid (n=24), linked, unsubstituted  (cytosol)
   Genes: g.2572.peg.591

30. Stearoyl-lipoteichoic acsd synthesis n=24 linked glucose substituted (TECA2S180)
   Stearoyllipoteichoic acid (n=24), linked, unsubstituted + 24 UDPglucose <-> 24 H+ + Stearoyllipoteichoic acid (n=24), linked, glucose substituted + 24 UDP  (cytosol)

31. Stearoyl-lipoteichoic acid synthesis n=24 unlinked D-alanine substituted (TECA3S180)
   24 D-alanine + 24 ATP + Stearoyllipoteichoic acid (n=24), linked, unsubstituted -> 24 AMP + 24 H2O + 24 Diphosphate + Stearoyllipoteichoic acid (n=24), linked, D-alanine substituted  (cytosol)

32. stearoyl-lipoteichoic acid synthesis (n=24), linked, N-acetylglucosamine substituted (TECA5S180), EC 2.7.8.-
   Stearoyllipoteichoic acid (n=24), linked, unsubstituted + 24 UDP-N-acetyl-alpha-D-glucosamine(2-) <-> 24 H+ + Stearoyllipoteichoic acid (n=24), linked, N-acetyl-D-glucosamine + 24 UDP  (cytosol)
   Genes: g.2572.peg.683

33. Tetradecanoyl-CoA(myristoyl)-glycerol-3-phosphate O-acyltransferase (TDG3PACT)
   Glycerol 3-phosphate + Tetradecanoyl-CoA (n-C14:0CoA) <-> 1-tetradecanoyl-sn-glycerol 3-phosphate + CoA  (cytosol)
   Genes: g.2572.peg.304 and g.2572.peg.727

34. myristoyl-lipoteichoic acid synthesis (n=24), linked, unsubstituted (TECA1S140), EC 2.7.8.12
   24 CDPglycerol + Diglucosyl-1,2 dimyristoylglycerol <-> 24 CMP + 24 H+ + Myristoyllipoteichoic acid (n=24), linked, unsubstituted  (cytosol)
   Genes: g.2572.peg.591

35. myristoyl-lipoteichoic acid synthesis (n=24), linked, N-acetylglucosamine substituted (TECA5S140), EC 2.7.8.-
   Myristoyllipoteichoic acid (n=24), linked, unsubstituted + 24 UDP-N-acetyl-alpha-D-glucosamine(2-) <-> 24 H+ + Myristoyllipoteichoic acid (n=24), linked, N-acetyl-D-glucosamine + 24 UDP  (cytosol)
   Genes: g.2572.peg.683

36. palmitoyl-lipoteichoic acid synthesis (n=24), linked, unsubstituted (TECA1S160), EC 2.7.8.12
   24 CDPglycerol + Diglucosyl-1,2 dipalmitoylglycerol <-> 24 CMP + 24 H+ + Palmitoyllipoteichoic acid (n=24), linked, unsubstituted  (cytosol)
   Genes: g.2572.peg.591

37. palmitoyl-lipoteichoic acid synthesis (n=24), linked, N-acetylglucosamine substituted (TECA5S160), EC 2.7.8.-
   Palmitoyllipoteichoic acid (n=24), linked, unsubstituted + 24 UDP-N-acetyl-alpha-D-glucosamine(2-) <-> 24 H+ + Palmitoyllipoteichoic acid (n=24), linked, N-acetyl-D-glucosamine + 24 UDP  (cytosol)
   Genes: g.2572.peg.683

38. anteisopentadecanoyl-lipoteichoic acid synthesis (n=24), linked, unsubstituted (TECA1SAI15), EC 2.7.8.12
   24 CDPglycerol + Diglucosyl-1,2 dianteisopentadecanoylglycerol <-> Anteisopentadecanoyllipoteichoic acid (n=24), linked, unsubstituted + 24 CMP + 24 H+  (cytosol)
   Genes: g.2572.peg.591

39. anteisopentadecanoyl-lipoteichoic acid synthesis (n=24), linked, N-acetylglucosamine substituted (TECA5SAI15), EC 2.7.8.-
   Anteisopentadecanoyllipoteichoic acid (n=24), linked, unsubstituted + 24 UDP-N-acetyl-alpha-D-glucosamine(2-) <-> Anteisopentadecanoyllipoteichoic acid (n=24), linked, N-acetyl-D-glucosamine + 24 H+ + 24 UDP  (cytosol)
   Genes: g.2572.peg.683

40. anteisoheptadecanoyl-lipoteichoic acid synthesis (n=24), linked, unsubstituted (TECA1SAI17), EC 2.7.8.12
   24 CDPglycerol + Diglucosyl-1,2 dianteisoheptadecanoylglycerol <-> Anteisoheptadecanoyllipoteichoic acid (n=24), linked, unsubstituted + 24 CMP + 24 H+  (cytosol)
   Genes: g.2572.peg.591

41. Anteisoheptadecanoyl-lipoteichoic acid synthesis n=24 linked glucose substituted (TECA2SAI17)
   Anteisoheptadecanoyllipoteichoic acid (n=24), linked, unsubstituted + 24 UDPglucose <-> Anteisoheptadecanoyllipoteichoic acid (n=24), linked, glucose substituted + 24 H+ + 24 UDP  (cytosol)

42. Anteisoheptadecanoyl-lipoteichoic acid synthesis n=24 unlinked D-alanine substituted (TECA3SAI17)
   Anteisoheptadecanoyllipoteichoic acid (n=24), linked, unsubstituted + 24 D-alanine + 24 ATP -> Anteisoheptadecanoyllipoteichoic acid (n=24), linked, D-alanine substituted + 24 AMP + 24 H2O + 24 Diphosphate  (cytosol)

43. anteisoheptadecanoyl-lipoteichoic acid synthesis (n=24), linked, N-acetylglucosamine substituted (TECA5SAI17), EC 2.7.8.-
   Anteisoheptadecanoyllipoteichoic acid (n=24), linked, unsubstituted + 24 UDP-N-acetyl-alpha-D-glucosamine(2-) <-> Anteisoheptadecanoyllipoteichoic acid (n=24), linked, N-acetyl-D-glucosamine + 24 H+ + 24 UDP  (cytosol)
   Genes: g.2572.peg.683

44. isotetradecanoyl-lipoteichoic acid synthesis (n=24), linked, unsubstituted (TECA1SI14), EC 2.7.8.12
   24 CDPglycerol + Diglucosyl-1,2 diisotetradecanoylglycerol <-> 24 CMP + 24 H+ + Isotetradecanoyllipoteichoic acid (n=24), linked, unsubstituted  (cytosol)
   Genes: g.2572.peg.591

45. isotetradecanoyl-lipoteichoic acid synthesis (n=24), linked, N-acetylglucosamine substituted (TECA5SI14), EC 2.7.8.-
   Isotetradecanoyllipoteichoic acid (n=24), linked, unsubstituted + 24 UDP-N-acetyl-alpha-D-glucosamine(2-) <-> 24 H+ + Isotetradecanoyllipoteichoic acid (n=24), linked, N-acetyl-D-glucosamine + 24 UDP  (cytosol)
   Genes: g.2572.peg.683

46. isopentadecanoyl-lipoteichoic acid synthesis (n=24), linked, unsubstituted (TECA1SI15), EC 2.7.8.12
   24 CDPglycerol + Diglucosyl-1,2 diisopentadecanoylglycerol <-> 24 CMP + 24 H+ + Isopentadecanoyllipoteichoic acid (n=24), linked, unsubstituted  (cytosol)
   Genes: g.2572.peg.591

47. isopentadecanoyl-lipoteichoic acid synthesis (n=24), linked, N-acetylglucosamine substituted (TECA5SI15), EC 2.7.8.-
   Isopentadecanoyllipoteichoic acid (n=24), linked, unsubstituted + 24 UDP-N-acetyl-alpha-D-glucosamine(2-) <-> 24 H+ + Isopentadecanoyllipoteichoic acid (n=24), linked, N-acetyl-D-glucosamine + 24 UDP  (cytosol)
   Genes: g.2572.peg.683

48. isohexadecanoyl-lipoteichoic acid synthesis (n=24), linked, unsubstituted (TECA1SI16), EC 2.7.8.12
   24 CDPglycerol + Diglucosyl-1,2 diisohexadecanoylglycerol <-> 24 CMP + 24 H+ + Isohexadecanoyllipoteichoic acid (n=24), linked, unsubstituted  (cytosol)
   Genes: g.2572.peg.591

49. isohexadecanoyl-lipoteichoic acid synthesis (n=24), linked, N-acetylglucosamine substituted (TECA5SI16), EC 2.7.8.-
   Isohexadecanoyllipoteichoic acid (n=24), linked, unsubstituted + 24 UDP-N-acetyl-alpha-D-glucosamine(2-) <-> 24 H+ + Isohexadecanoyllipoteichoic acid (n=24), linked, N-acetyl-D-glucosamine + 24 UDP  (cytosol)
   Genes: g.2572.peg.683

50. UDP-N-acetylenolpyruvoylglucosamine reductase (UAPGR), EC 1.1.1.158
   H+ + NADPH + UDP-N-acetyl-3-O-(1-carboxyvinyl)-D-glucosamine -> NADP+ + UDP-N-acetylmuramate  (cytosol)
   Genes: g.2572.peg.557

51. UDP-N-acetylmuramoyl-L-alanine synthetase (UAMAS), EC 6.3.2.8
   L-alanine + ATP + UDP-N-acetylmuramate -> ADP + H+ + phosphate + UDP-N-acetylmuramoyl-L-alanine  (cytosol)
   Genes: g.2572.peg.562

52. UDP-N-acetylmuramoyl-L-alanyl-D-glutamate synthetase (UAMAGS), EC 6.3.2.9
   ATP + D-Glutamate + UDP-N-acetylmuramoyl-L-alanine -> ADP + H+ + phosphate + UDP-N-acetylmuramoyl-L-alanyl-D-glutamate  (cytosol)
   Genes: g.2572.peg.623

53. UDP-N-acetylmuramoyl-L-alanyl-D-glutamyl-meso-2,6-diaminopimelate synthetase (UAAGDS), EC 6.3.2.13
   meso-2,6-Diaminoheptanedioate + ATP + UDP-N-acetylmuramoyl-L-alanyl-D-glutamate -> ADP + H+ + phosphate + UDP-N-acetylmuramoyl-L-alanyl-D-gamma-glutamyl-meso-2,6-diaminopimelate  (cytosol)
   Genes: g.2572.peg.479

54. UDP-N-acetylmuramoyl-L-alanyl-D-glutamyl-meso-2,6-diaminopimeloyl-D-alanyl-D-alanine synthetase (UGMDDS), EC 6.3.2.15
   D-Alanyl-D-alanine + ATP + UDP-N-acetylmuramoyl-L-alanyl-D-gamma-glutamyl-meso-2,6-diaminopimelate -> ADP + H+ + phosphate + UDP-N-acetylmuramoyl-L-alanyl-D-glutamyl-meso-2,6-diaminopimeloyl-D-alanyl-D-alanine  (cytosol)

55. Undecaprenyl diphosphate synthase (UDCPDPS), EC 2.5.1.31
   Farnesyl diphosphate + 8 Isopentenyl diphosphate -> 8 Diphosphate + Undecaprenyl diphosphate  (cytosol)
   Genes: g.2572.peg.845

Genes: g.2572.peg.683, g.2572.peg.41, g.2572.peg.850, g.2572.peg.157, g.2572.peg.114, g.2572.peg.626, g.2572.peg.591, 592031.3.832_5_4.peg, g.2572.peg.727, g.2572.peg.304, g.2572.peg.382, 592031.3.775_3.peg, g.2572.peg.386, g.2572.peg.479, g.2572.peg.181, g.2572.peg.623, g.2572.peg.562, g.2572.peg.557, g.2572.peg.273, g.2572.peg.845